EMBL GEMs Hydrocarboniphaga effusa AP103: Glyoxylate and dicarboxylate metabolism
Organism: Hydrocarboniphaga effusa AP103
3 reactions and 8 genes.
The model file names no subsystems; reactions are grouped by the subsystem or pathway that their identifiers have in BiGG, VMH, KEGG or MetaCyc, so a group may be only a fragment of its pathway.

1. Glycolate oxidase (GLYCTO1), EC 1.1.3.15
   Glycolate + O2 → Glyoxylate + Hydrogen peroxide  (cytosol)
   Genes: WP_007184176.1 or (WP_007184339.1 and WP_007184340.1 and WP_007184341.1)

2. Glyoxylate oxidase (GLXO1)
   Glyoxylate + H2O + Nicotinamide adenine dinucleotide → 2 H+ + Nicotinamide adenine dinucleotide - reduced + Oxalate  (cytosol)
   Genes: WP_007184417.1 or WP_007184695.1 or WP_007184810.1

3. Glycine oxidase (GLYO1), EC 1.4.3.19, 1.4.3.3
   Glycine + H2O + O2 → Glyoxylate + Hydrogen peroxide + Ammonium  (cytosol)
   Genes: WP_050997726.1

Genes: WP_007184417.1, WP_007184695.1, WP_007184810.1, WP_007184176.1, WP_007184339.1, WP_007184340.1, WP_007184341.1, WP_050997726.1